L-tyrosine biosynthesis in Saliniradius amylolyticus

Class: Amino-acid biosynthesis. Proteins placed by automatic annotation (unreviewed entries).

Other members. Genes: pheA (HMF8227_01879, A0A2S2E428)
